Organism: Leucobacter triazinivorans. Proteins placed by automatic annotation (unreviewed entries).

Sub-pathway: iminoaspartate from L-aspartate (oxidase route)
Step 1 of 1: L-aspartate oxidase (EC 1.4.3.16). Genes: EVS81_04665 (A0A4P6KDC2)
  L-aspartate + O2 = iminosuccinate + H2O2 [RHEA:25876]

Sub-pathway: nicotinate D-ribonucleotide from nicotinate
Step 1 of 1: nicotinate phosphoribosyltransferase (EC 6.3.4.21). Genes: EVS81_01965 (A0A4P6KD14)
  5-phospho-alpha-D-ribose 1-diphosphate + nicotinate + ATP + H2O = nicotinate beta-D-ribonucleotide + ADP + phosphate + diphosphate [RHEA:36163]

Sub-pathway: quinolinate from L-kynurenine
Step 2 of 3: kynureninase (EC 3.7.1.3). Genes: kynU (EVS81_07960, A0A4P6KGY0)
  L-kynurenine + H2O = anthranilate + L-alanine + H(+) [RHEA:16813]
  3-hydroxy-L-kynurenine + H2O = 3-hydroxyanthranilate + L-alanine + H(+) [RHEA:25143]
Step 2 of 3: kynureninase (EC 3.7.1.3). Genes: EVS81_08515 (A0A4P6KFT7)
  3-hydroxy-L-kynurenine + H2O = 3-hydroxyanthranilate + L-alanine + H(+) [RHEA:25143]
  L-kynurenine + H2O = anthranilate + L-alanine + H(+) [RHEA:16813]
Step 3 of 3: 3-hydroxyanthranilate 3,4-dioxygenase (EC 1.13.11.6). Genes: nbaC (EVS81_03245, A0A4P6KDH1)
  3-hydroxyanthranilate + O2 = (2Z,4Z)-2-amino-3-carboxymuconate 6-semialdehyde [RHEA:17953]

Sub-pathway: quinolinate from iminoaspartate
Step 1 of 1: quinolinate synthase (EC 2.5.1.72). Genes: nadA (EVS81_04670, A0A4P6KDG9)
  iminosuccinate + dihydroxyacetone phosphate = quinolinate + phosphate + 2 H2O + H(+) [RHEA:25888]

Sub-pathway: nicotinate D-ribonucleotide from quinolinate
Step 1 of 1: nicotinate-nucleotide diphosphorylase (carboxylating) (EC 2.4.2.19). Genes: EVS81_04660 (A0A4P6KE44)
  nicotinate beta-D-ribonucleotide + CO2 + diphosphate = quinolinate + 5-phospho-alpha-D-ribose 1-diphosphate + 2 H(+) [RHEA:12733]

Sub-pathway: deamido-NAD(+) from nicotinate D-ribonucleotide
Step 1 of 1: nicotinate-nucleotide adenylyltransferase (EC 2.7.7.18). Genes: nadD (EVS81_14990, A0A4V0Z223)
  nicotinate beta-D-ribonucleotide + ATP + H(+) = deamido-NAD(+) + diphosphate [RHEA:22860]

Sub-pathway: NAD(+) from deamido-NAD(+) (ammonia route)
Step 1 of 1: NAD(+) synthase (EC 6.3.1.5). Genes: nadE (EVS81_14765, A0A4P6KHC6)
  deamido-NAD(+) + NH4(+) + ATP = AMP + diphosphate + NAD(+) + H(+) [RHEA:21188]

Pathway: NAD(+) biosynthesis (cofactor biosynthesis) in Leucobacter triazinivorans.
